Organism: Hordeum vulgare
Source: MapMan bin assignment (PLAZA 5.0)

Genes assigned to this bin (8):
Horvu_MOREX_1H01G366100, Horvu_MOREX_2H01G727100, Horvu_MOREX_3H01G465900, Horvu_MOREX_5H01G126600, Horvu_MOREX_5H01G196700, Horvu_MOREX_6H01G526500, Horvu_MOREX_7H01G390300, Horvu_MOREX_7H01G546700

MapMan bin: Lipid metabolism > glycerolipid biosynthesis > phosphatidate > diacylglycerol kinase
Identifier: 5.2.1.4
Parent bin: Lipid metabolism > glycerolipid biosynthesis > phosphatidate
